# Vesicle trafficking > post-Golgi trafficking > target membrane fusion > membrane fusion complexes > Qa-type SNARE components

Organism: Citrus clementina
Source: MapMan bin assignment (PLAZA 5.0)

Vesicle trafficking > post-Golgi trafficking > target membrane fusion > membrane fusion complexes > Qa-type SNARE components > SYP1-group component (7):
Ciclev10027293m.g LOC18038768 LOC18047439 LOC18049273 LOC18050458 LOC18052657 LOC18052788

Vesicle trafficking > post-Golgi trafficking > target membrane fusion > membrane fusion complexes > Qa-type SNARE components > SYP2-group component (3):
LOC18049024, LOC18051339, LOC18051826

Vesicle trafficking > post-Golgi trafficking > target membrane fusion > membrane fusion complexes > Qa-type SNARE components > SYP3-group component (3):
- LOC18055066 (syntaxin-32)
- LOC18055653 (syntaxin-32)
- LOC18045479 (syntaxin-31)

Vesicle trafficking > post-Golgi trafficking > target membrane fusion > membrane fusion complexes > Qa-type SNARE components > SYP4-group component (1):
- LOC18043103 (syntaxin-43)

Vesicle trafficking > post-Golgi trafficking > target membrane fusion > membrane fusion complexes > Qa-type SNARE components > SYP8-group component (2):
- LOC18051128 (syntaxin-81)
- LOC18043555 (syntaxin-81)

Identifier: 22.3.5.1.1
Parent bin: Vesicle trafficking > post-Golgi trafficking > target membrane fusion > membrane fusion complexes
Child terms with annotated genes: Vesicle trafficking > post-Golgi trafficking > target membrane fusion > membrane fusion complexes > Qa-type SNARE components > SYP1-group component (7); Vesicle trafficking > post-Golgi trafficking > target membrane fusion > membrane fusion complexes > Qa-type SNARE components > SYP2-group component (3); Vesicle trafficking > post-Golgi trafficking > target membrane fusion > membrane fusion complexes > Qa-type SNARE components > SYP3-group component (3); Vesicle trafficking > post-Golgi trafficking > target membrane fusion > membrane fusion complexes > Qa-type SNARE components > SYP4-group component (1); Vesicle trafficking > post-Golgi trafficking > target membrane fusion > membrane fusion complexes > Qa-type SNARE components > SYP8-group component (2)
